Organism: Ooceraea biroi. Proteins placed by automatic annotation (unreviewed entries).

Sub-pathway: CTP from cytidine
Step 1 of 3: uridine/cytidine kinase (EC 2.7.1.48). Genes: X777_06222 (A0A026WDQ3)
  uridine + ATP = UMP + ADP + H(+) [RHEA:16825]
  cytidine + ATP = CMP + ADP + H(+) [RHEA:24674]
Step 1 of 3: uridine/cytidine kinase (EC 2.7.1.48). Genes: X777_03167 (A0A026WLZ0)
  cytidine + ATP = CMP + ADP + H(+) [RHEA:24674]
  uridine + ATP = UMP + ADP + H(+) [RHEA:16825]

Pathway: CTP biosynthesis via salvage pathway (pyrimidine metabolism) in Ooceraea biroi.
